A KEGG organism pathway
Organism: Emiliania huxleyi (Eukaryotes > Protists > other Eukaryota > Haptophyta)
The steps and any description are KEGG's general ones. This genome's genes are matched to them by orthology.

Genes
  EMIHUDRAFT_456588: hypothetical protein [K03010; EC 2.7.7.6]
  EMIHUDRAFT_465037: hypothetical protein [K03010; EC 2.7.7.6]
  EMIHUDRAFT_451481: hypothetical protein [K03006; EC 2.7.7.6]
  EMIHUDRAFT_459546: hypothetical protein [K03006; EC 2.7.7.6]
  EMIHUDRAFT_197736: hypothetical protein [K03011]
  EMIHUDRAFT_50223: hypothetical protein [K03011]
  EMIHUDRAFT_252560: hypothetical protein [K03008]
  EMIHUDRAFT_67906: hypothetical protein [K03008]
  EMIHUDRAFT_69273: hypothetical protein [K03008]
  EMIHUDRAFT_436392: hypothetical protein [K03012]
  EMIHUDRAFT_445505: hypothetical protein [K03012]
  EMIHUDRAFT_62211: hypothetical protein [K03017]
  EMIHUDRAFT_73569: hypothetical protein [K03017]
  EMIHUDRAFT_451446: hypothetical protein [K03018; EC 2.7.7.6]
  EMIHUDRAFT_458392: hypothetical protein [K03018; EC 2.7.7.6]
  EMIHUDRAFT_194396: hypothetical protein [K03020]
  EMIHUDRAFT_226459: hypothetical protein [K03027]
  EMIHUDRAFT_237108: hypothetical protein [K03027]
  EMIHUDRAFT_462290: hypothetical protein [K03026]
  EMIHUDRAFT_470620: hypothetical protein [K03026]
  EMIHUDRAFT_205239: hypothetical protein [K03025]
  EMIHUDRAFT_205297: hypothetical protein [K03025]
  EMIHUDRAFT_63678: hypothetical protein [K03019]
  EMIHUDRAFT_63808: hypothetical protein [K03000]
  EMIHUDRAFT_64437: hypothetical protein [K03000]
  EMIHUDRAFT_434044: hypothetical protein [K03004]
  EMIHUDRAFT_443254: hypothetical protein [K03004]
  EMIHUDRAFT_421838: DNA-directed RNA polymerases II 24 kDa polypeptide [K03013]
  EMIHUDRAFT_430670: hypothetical protein [K03013]
  EMIHUDRAFT_47669: hypothetical protein [K03014]
  EMIHUDRAFT_226295: hypothetical protein [K03016]
  EMIHUDRAFT_226344: hypothetical protein [K03016]
  EMIHUDRAFT_74809: hypothetical protein [K03007]

This pathway is RNA polymerase - Emiliania huxleyi.
KEGG pathway ehx03020
Class: Genetic Information Processing > Transcription
